Dimethylallyl diphosphate biosynthesis in Jhaorihella thermophila

Class: Isoprenoid biosynthesis. Proteins placed by automatic annotation (unreviewed entries).

Sub-pathway: dimethylallyl diphosphate from (2E)-4-hydroxy-3-methylbutenyl diphosphate
Step 1 of 1: 4-hydroxy-3-methylbut-2-enyl diphosphate reductase (EC 1.17.7.4). Genes: ispH (SAMN05421751_105117, A0A1H5V566)
  dimethylallyl diphosphate + 2 oxidized [2Fe-2S]-[ferredoxin] + H2O = (2E)-4-hydroxy-3-methylbut-2-enyl diphosphate + 2 reduced [2Fe-2S]-[ferredoxin] + 2 H(+) [RHEA:24825]
  isopentenyl diphosphate + 2 oxidized [2Fe-2S]-[ferredoxin] + H2O = (2E)-4-hydroxy-3-methylbut-2-enyl diphosphate + 2 reduced [2Fe-2S]-[ferredoxin] + 2 H(+) [RHEA:24488]

Sub-pathway: dimethylallyl diphosphate from isopentenyl diphosphate
Step 1 of 1: isopentenyl-diphosphate Delta-isomerase (EC 5.3.3.2). Genes: idi (SAMN05421751_103159, A0A1H5U1G6)
  isopentenyl diphosphate = dimethylallyl diphosphate [RHEA:23284]
